Organism: Bartonella callosciuri. Proteins placed by automatic annotation (unreviewed entries).

Other members. Genes: lspA (HNQ69_000876, A0A840NPH2)

Pathway: lipoprotein biosynthesis (signal peptide cleavage) (protein modification) in Bartonella callosciuri.
